Isopentenyl diphosphate biosynthesis via mevalonate pathway in Pediococcus cellicola

Class: Isoprenoid biosynthesis. Proteins placed by automatic annotation (unreviewed entries).

Other members. Genes: IV80_GL000193 (A0A0R2IR13), IV80_GL000191 (A0A0R2IR29)
